Organism: Ignavibacterium album JCM 16511. Proteins placed by automatic annotation (unreviewed entries).

Sub-pathway: S-adenosyl-L-methionine from L-methionine
Step 1 of 1: methionine adenosyltransferase (EC 2.5.1.6). Genes: metK (IALB_0406, I0AGL1)
  L-methionine + ATP + H2O = S-adenosyl-L-methionine + phosphate + diphosphate [RHEA:21080]

Pathway: S-adenosyl-L-methionine biosynthesis (amino-acid biosynthesis) in Ignavibacterium album JCM 16511.
